# Cell wall organisation > cellulose > cellulose modification > class-C endo-1,4-beta-glucanase

Organism: Davidia involucrata
Source: MapMan bin assignment (PLAZA 5.0)

Genes assigned to this bin (3):
- Dinv11716
- Dinv38837
- Dinv17607

Identifier: 21.1.3.2
Parent bin: Cell wall organisation > cellulose > cellulose modification
